Pyrimidine metabolism - Kluyveromyces lactis
KEGG pathway kla00240
Organism: Kluyveromyces lactis (Eukaryotes > Fungi > Ascomycetes > Saccharomycetes)
The steps and any description are KEGG's general ones. This genome's genes are matched to them by orthology.
Class: Metabolism > Nucleotide metabolism

De novo pyrimidine biosynthesis, glutamine (+ PRPP) => UMP (module M00051, complete in this genome):
1. L-Glutamine => Carbamoyl phosphate. 2 ATP + L-Glutamine + HCO3- + H2O <=> 2 ADP + Orthophosphate + L-Glutamate + Carbamoyl phosphate (R00575, EC 6.3.5.5). Catalysed by carbamoyl-phosphate synthase large subunit: KLLA0_F03190g; carbamoyl-phosphate synthase small subunit: KLLA0_F24882g; carbamoyl-phosphate synthase / aspartate carbamoyltransferase: KLLA0_E15357g.
2. Carbamoyl phosphate => N-Carbamoyl-L-aspartate. Carbamoyl phosphate + L-Aspartate <=> Orthophosphate + N-Carbamoyl-L-aspartate (R01397, EC 2.1.3.2). Catalysed by carbamoyl-phosphate synthase / aspartate carbamoyltransferase: KLLA0_E15357g.
3. N-Carbamoyl-L-aspartate <=> (S)-Dihydroorotate. (S)-Dihydroorotate + H2O <=> N-Carbamoyl-L-aspartate (R01993, EC 3.5.2.3). Catalysed by dihydroorotase: KLLA0_D02926g.
4. (S)-Dihydroorotate <=> Orotate. (S)-Dihydroorotate + Fumarate <=> Orotate + Succinate (R01867, EC 1.3.98.1). Catalysed by dihydroorotate dehydrogenase (fumarate): KLLA0_C19360g. Alternatively: (S)-Dihydroorotate + Quinone <=> Orotate + Hydroquinone (R01868, EC 1.3.5.2). Catalysed by dihydroorotate dehydrogenase: KLLA0_C09240g.
5. Orotate + 5-Phospho-alpha-D-ribose 1-diphosphate <=> Orotidine 5'-phosphate. Orotidine 5'-phosphate + Diphosphate <=> Orotate + 5-Phospho-alpha-D-ribose 1-diphosphate (R01870, EC 2.4.2.10). Catalysed by orotate phosphoribosyltransferase: KLLA0_D01903g.
6. Orotidine 5'-phosphate => UMP. Orotidine 5'-phosphate <=> UMP + CO2 (R00965, EC 4.1.1.23). Catalysed by orotidine-5'-phosphate decarboxylase: KLLA0_E22771g.

Pyrimidine deoxyribonucleotide biosynthesis, UDP => dTTP (module M00938, complete in this genome):
1. UDP => dUDP. dUDP + Thioredoxin disulfide + H2O <=> Thioredoxin + UDP (R02018, EC 1.17.4.1). Catalysed by ribonucleoside-diphosphate reductase subunit M1: KLLA0_C07887g, KLLA0_F01188g; ribonucleoside-diphosphate reductase subunit M2: KLLA0_F15103g.
2. dUDP <=> dUTP. ATP + dUDP <=> ADP + dUTP (R02331, EC 2.7.4.6). Catalysed by nucleoside-diphosphate kinase: KLLA0_D03696g.
3. dUTP => dUMP. dUTP + H2O <=> dUMP + Diphosphate (R02100, EC 3.6.1.23). Catalysed by dUTP diphosphatase: KLLA0_D15697g.
4. dUMP => dTMP. dUMP + 5,10-Methylenetetrahydrofolate <=> Dihydrofolate + dTMP (R02101, EC 2.1.1.45). Catalysed by thymidylate synthase: KLLA0_A07843g.
5. dTMP => dTDP. ATP + dTMP <=> ADP + dTDP (R02094, EC 2.7.4.9). Catalysed by dTMP kinase: KLLA0_B06556g.
6. dTDP <=> dTTP. ATP + dTDP <=> ADP + dTTP (R02093, EC 2.7.4.6). Catalysed by nucleoside-diphosphate kinase: KLLA0_D03696g.

Pyrimidine ribonucleotide biosynthesis, UMP => UDP/UTP,CDP/CTP (module M00052, complete in this genome):
1. UMP <=> UDP. ATP + UMP <=> ADP + UDP (R00158, EC 2.7.4.14). Catalysed by UMP-CMP kinase: KLLA0_E08053g.
2. UDP <=> UTP. ATP + UDP <=> ADP + UTP (R00156, EC 2.7.4.6). Catalysed by nucleoside-diphosphate kinase: KLLA0_D03696g.
3. UTP => CTP. ATP + UTP + Ammonia <=> ADP + Orthophosphate + CTP (R00571, EC 6.3.4.2). Catalysed by CTP synthase: KLLA0_E05545g. Alternatively: ATP + UTP + L-Glutamine + H2O <=> ADP + Orthophosphate + CTP + L-Glutamate (R00573, EC 6.3.4.2). Catalysed by CTP synthase: KLLA0_E05545g.
4. CTP <=> CDP. ATP + CDP <=> ADP + CTP (R00570, EC 2.7.4.6). Catalysed by nucleoside-diphosphate kinase: KLLA0_D03696g.

Deoxyribonucleotide biosynthesis, ADP/GDP/CDP/UDP => dATP/dGTP/dCTP/dUTP (module M00053, complete in this genome):
1. ADP => dADP. dADP + Thioredoxin disulfide + H2O <=> Thioredoxin + ADP (R02017, EC 1.17.4.1). Catalysed by ribonucleoside-diphosphate reductase subunit M1: KLLA0_C07887g, KLLA0_F01188g; ribonucleoside-diphosphate reductase subunit M2: KLLA0_F15103g.
2. dADP => dATP. ATP + dADP <=> ADP + dATP (R01137, EC 2.7.4.6). Catalysed by nucleoside-diphosphate kinase: KLLA0_D03696g.
3. New starting compound: GDP => dGDP. dGDP + Thioredoxin disulfide + H2O <=> GDP + Thioredoxin (R02019, EC 1.17.4.1). Catalysed by ribonucleoside-diphosphate reductase subunit M1: KLLA0_C07887g, KLLA0_F01188g; ribonucleoside-diphosphate reductase subunit M2: KLLA0_F15103g.
4. dGDP => dGTP. ATP + dGDP <=> ADP + dGTP (R01857, EC 2.7.4.6). Catalysed by nucleoside-diphosphate kinase: KLLA0_D03696g.
5. New starting compound: CDP => dCDP. dCDP + Thioredoxin disulfide + H2O <=> Thioredoxin + CDP (R02024, EC 1.17.4.1). Catalysed by ribonucleoside-diphosphate reductase subunit M1: KLLA0_C07887g, KLLA0_F01188g; ribonucleoside-diphosphate reductase subunit M2: KLLA0_F15103g.
6. dCDP <=> dCTP. ATP + dCDP <=> ADP + dCTP (R02326, EC 2.7.4.6). Catalysed by nucleoside-diphosphate kinase: KLLA0_D03696g.
7. New starting compound: UDP => dUDP. Reaction R02018 (KLLA0_C07887g, KLLA0_F01188g, KLLA0_F15103g), as in step 1 of module M00938.
8. dUDP <=> dUTP. Reaction R02331 (KLLA0_D03696g), as in step 2 of module M00938.

Further reactions:
- 5,6-Dihydrouracil <=> 3-Ureidopropionate. 5,6-Dihydrouracil + H2O <=> 3-Ureidopropionate (R02269, EC 3.5.2.2). Catalysed by dihydropyrimidinase: KLLA0_C19107g.
- (R)-5,6-Dihydrothymine <=> (R)-3-Ureidoisobutyrate. (R)-5,6-Dihydrothymine + H2O <=> (R)-3-Ureidoisobutyrate (R03055, EC 3.5.2.2). Catalysed by dihydropyrimidinase: KLLA0_C19107g.
- 3-Oxopropanoate => 3-Hydroxypropanoate. 3-Hydroxypropanoate + NADP+ <=> 3-Oxopropanoate + NADPH + H+ (R09289, EC 1.1.1.-). Catalysed by 3-hydroxy acid dehydrogenase / malonic semialdehyde reductase: KLLA0_B08371g.
- Uracil => UMP. UMP + Diphosphate <=> Uracil + 5-Phospho-alpha-D-ribose 1-diphosphate (R00966, EC 2.4.2.9). Catalysed by uracil phosphoribosyltransferase: KLLA0_E22903g.
- Uridine => UMP. ATP + Uridine <=> ADP + UMP (R00964, EC 2.7.1.48). Catalysed by uridine kinase: KLLA0_F06182g, KLLA0_B06710g.
- Uracil <=> Pseudouridine 5'-phosphate. Uracil + D-Ribose 5-phosphate <=> Pseudouridine 5'-phosphate + H2O (R01055, EC 4.2.1.70). Catalysed by pseudouridylate synthase / pseudouridine kinase: KLLA0_B04004g.
- Uridine => UMP. UTP + Uridine <=> UDP + UMP (R00967). Catalysed by uridine kinase: KLLA0_F06182g, KLLA0_B06710g.
- Uridine => UMP. GTP + Uridine <=> GDP + UMP (R00968, EC 2.7.1.48). Catalysed by uridine kinase: KLLA0_F06182g, KLLA0_B06710g.
- Uridine => UMP. ITP + Uridine <=> IDP + UMP (R00970). Catalysed by uridine kinase: KLLA0_F06182g, KLLA0_B06710g.
- Uridine => Uracil. Uridine + H2O <=> Uracil + D-Ribose (R01080, EC 3.2.2.3). Catalysed by uridine nucleosidase: KLLA0_C06721g.
- Uridine => UMP. dGTP + Uridine <=> dGDP + UMP (R01880). Catalysed by uridine kinase: KLLA0_F06182g, KLLA0_B06710g.
- Uridine => UMP. dTTP + Uridine <=> dTDP + UMP (R02097). Catalysed by uridine kinase: KLLA0_F06182g, KLLA0_B06710g.
- Uridine => UMP. dCTP + Uridine <=> dCDP + UMP (R02327). Catalysed by uridine kinase: KLLA0_F06182g, KLLA0_B06710g.
- Uridine => UMP. dUTP + Uridine <=> dUDP + UMP (R02332). Catalysed by uridine kinase: KLLA0_F06182g, KLLA0_B06710g.
- UDP => UMP. UDP + H2O <=> UMP + Orthophosphate (R00155, EC 3.6.1.5). Catalysed by Golgi apyrase: KLLA0_D13662g.
- dUMP => dUDP. ATP + dUMP <=> ADP + dUDP (R02098, EC 2.7.4.9). Catalysed by dTMP kinase: KLLA0_B06556g.
- dUMP => Deoxyuridine. dUMP + H2O <=> Deoxyuridine + Orthophosphate (R02102, EC 3.1.3.89). Catalysed by 5'-deoxynucleotidase: KLLA0_F06798g.
- dTMP => Thymidine. dTMP + H2O <=> Thymidine + Orthophosphate (R01569, EC 3.1.3.89). Catalysed by 5'-deoxynucleotidase: KLLA0_F06798g.
- dTDP => dTMP. dTDP + H2O <=> dTMP + Orthophosphate (R02092, EC 3.6.1.5). Catalysed by Golgi apyrase: KLLA0_D13662g.
- dTTP => dTDP. dTTP + H2O <=> dTDP + Orthophosphate (R02095, EC 3.6.1.5). Catalysed by Golgi apyrase: KLLA0_D13662g.
- dTTP => dTMP. dTTP + H2O <=> dTMP + Diphosphate (R11323, EC 3.6.1.-). Catalysed by nucleoside triphosphate pyrophosphatase: KLLA0_F23628g.
- UTP => UDP. UTP + H2O <=> UDP + Orthophosphate (R00159, EC 3.6.1.5). Catalysed by Golgi apyrase: KLLA0_D13662g.
- UTP => UMP. UTP + H2O <=> UMP + Diphosphate (R00662, EC 3.6.1.-). Catalysed by nucleoside triphosphate pyrophosphatase: KLLA0_F23628g.
- CTP => CMP. CTP + H2O <=> CMP + Diphosphate (R00515, EC 3.6.1.-). Catalysed by nucleoside triphosphate pyrophosphatase: KLLA0_F23628g.
- Cytosine => Uracil. Cytosine + H2O <=> Uracil + Ammonia (R00974, EC 3.5.4.1). Catalysed by cytosine/creatinine deaminase: KLLA0_B08437g.
- Cytidine => CMP. ATP + Cytidine <=> ADP + CMP (R00513, EC 2.7.1.48). Catalysed by uridine kinase: KLLA0_F06182g, KLLA0_B06710g.
- Cytidine => CMP. UTP + Cytidine <=> UDP + CMP (R00516). Catalysed by uridine kinase: KLLA0_F06182g, KLLA0_B06710g.
- CMP <=> CDP. ATP + CMP <=> ADP + CDP (R00512, EC 2.7.4.14). Catalysed by UMP-CMP kinase: KLLA0_E08053g.
- CDP => CMP. CDP + H2O <=> CMP + Orthophosphate (R00514, EC 3.6.1.5). Catalysed by Golgi apyrase: KLLA0_D13662g.
- dCMP => dUMP. dCMP + H2O <=> dUMP + Ammonia (R01663, EC 3.5.4.12). Catalysed by dCMP deaminase: KLLA0_D08074g.
- dCMP => Deoxycytidine. dCMP + H2O <=> Deoxycytidine + Orthophosphate (R01664, EC 3.1.3.89). Catalysed by 5'-deoxynucleotidase: KLLA0_F06798g.
- dCMP <=> dCDP. ATP + dCMP <=> ADP + dCDP (R01665, EC 2.7.4.14). Catalysed by UMP-CMP kinase: KLLA0_E08053g.
- 2'-Deoxy-5-hydroxymethylcytidine-5'-diphosphate => 2'-Deoxy-5-hydroxymethylcytidine-5'-triphosphate. 2'-Deoxy-5-hydroxymethylcytidine-5'-diphosphate + ATP <=> 2'-Deoxy-5-hydroxymethylcytidine-5'-triphosphate + ADP (R00139, EC 2.7.4.6). Catalysed by nucleoside-diphosphate kinase: KLLA0_D03696g.
- Deoxycytidine => Deoxyuridine. Deoxycytidine + H2O <=> Deoxyuridine + Ammonia (R02485, EC 3.5.4.5). Catalysed by cytidine deaminase: KLLA0_D18414g.
- Cytidine => CMP. GTP + Cytidine <=> GDP + CMP (R00517, EC 2.7.1.48). Catalysed by uridine kinase: KLLA0_F06182g, KLLA0_B06710g.
- Cytidine => CMP. dATP + Cytidine <=> dADP + CMP (R01548). Catalysed by uridine kinase: KLLA0_F06182g, KLLA0_B06710g.
- Cytidine => Uridine. Cytidine + H2O <=> Uridine + Ammonia (R01878, EC 3.5.4.5). Catalysed by cytidine deaminase: KLLA0_D18414g.
- Cytidine => CMP. dGTP + Cytidine <=> dGDP + CMP (R02091). Catalysed by uridine kinase: KLLA0_F06182g, KLLA0_B06710g.
- Cytidine => CMP. dCTP + Cytidine <=> dCDP + CMP (R02371). Catalysed by uridine kinase: KLLA0_F06182g, KLLA0_B06710g.
- Cytidine => CMP. dUTP + Cytidine <=> dUDP + CMP (R02372). Catalysed by uridine kinase: KLLA0_F06182g, KLLA0_B06710g.
- CTP => CDP. CTP + H2O <=> CDP + Orthophosphate (R00569, EC 3.6.1.5). Catalysed by Golgi apyrase: KLLA0_D13662g.
- 5-Methylcytosine => Thymine. 5-Methylcytosine + H2O <=> Thymine + Ammonia (R01411, EC 3.5.4.1). Catalysed by cytosine/creatinine deaminase: KLLA0_B08437g.
- Pseudouridine => Pseudouridine 5'-phosphate. ATP + Pseudouridine <=> ADP + Pseudouridine 5'-phosphate (R03315, EC 2.7.1.83). Catalysed by pseudouridylate synthase / pseudouridine kinase: KLLA0_B04004g.

Compounds on the reference map, across all species:
UDP; DNA; RNA; CMP; CTP; L-Glutamine; UTP; Urea; beta-Alanine; UMP; Uracil; CDP; 5-Phospho-alpha-D-ribose 1-diphosphate; Carbamoyl phosphate; Thymine; Thymidine; 3-Oxopropanoate; dCMP; Orotate; Uridine; (S)-Dihydroorotate; dTDP; dTMP; dUMP; Cytosine; Malonate; 5,6-Dihydrouracil; N-Carbamoyl-L-aspartate; dCTP; dTTP; dUTP; Cytidine; Deoxyuridine; 2-Deoxy-D-ribose 1-phosphate; dCDP; Barbiturate; Deoxycytidine; 3',5'-Cyclic CMP; 3-Hydroxypropanoate; Orotidine 5'-phosphate; Pseudouridine 5'-phosphate; (R)-3-Amino-2-methylpropanoate; dUDP; 3'-UMP; Carbamate; Pseudouridine; Methylmalonate; 2',3'-Cyclic CMP; 2',3'-Cyclic UMP; 5-Methylcytosine; 3-Ureidopropionate; 5-Hydroxymethyldeoxycytidylate; 5-Methylbarbiturate; 3'-CMP; P1,P4-Bis(5'-uridyl) tetraphosphate; 2'-Deoxy-5-hydroxymethylcytidine-5'-diphosphate; 2'-Deoxy-5-hydroxymethylcytidine-5'-triphosphate; 3-Oxo-3-ureidopropanoate; (Z)-3-Ureidoacrylate peracid; (Z)-3-Peroxyaminoacrylate; Aminoacrylate; Ureidoacrylate; 3-Oxo-3-ureidoisobutyrate; (R)-5,6-Dihydrothymine; (R)-3-Ureidoisobutyrate; 3',5'-Cyclic UMP

Modules complete in this genome:
- De novo pyrimidine biosynthesis, glutamine (+ PRPP) => UMP (M00051)
- Pyrimidine ribonucleotide biosynthesis, UMP => UDP/UTP,CDP/CTP (M00052)
- Deoxyribonucleotide biosynthesis, ADP/GDP/CDP/UDP => dATP/dGTP/dCTP/dUTP (M00053)
- Pyrimidine deoxyribonucleotide biosynthesis, UDP => dTTP (M00938)

Related pathways:
- Pentose phosphate pathway; Arginine biosynthesis; Alanine, aspartate and glutamate metabolism; Valine, leucine and isoleucine degradation; beta-Alanine metabolism
